Pathway: Taste transduction - Apodemus sylvaticus (European woodmouse)
KEGG pathway asyl04742
Organism: Apodemus sylvaticus (European woodmouse) (Eukaryotes > Animals > Mammals > Rodents)
Genes are placed on KEGG's reference pathway by orthology. The organism may not use every step.
Class: Organismal Systems > Sensory system

[Interactions and regulation (reference wiring, genes placed by orthology)]
  Saccharin sodium anhydrous/Acesulfame potassium (NF)/Cyclamate activates the complex of Tas1r3 + Tas1r2.
  The complex of Tas1r3 + Tas1r2 activates Gnat3/Gnb3/Gng13.
  Gnat3/Gnb3/Gng13 activates Plcb2 group (Plcb2, Plcb1, Plcb4, Plcb3) and Pde1b/Pde1c/Pde1a.
  Plcb2 group activates D-myo-Inositol 1,4,5-trisphosphate.
  D-myo-Inositol 1,4,5-trisphosphate activates Itpr3.
  Sucrose/D-Fructose/D-Glucose activates the complex of Tas1r3 + Tas1r2.
  D-Phenylalanine/D-Alanine/D-Serine activates the complex of Tas1r3 + Tas1r2.
  Adcy4/Adcy6/Adcy8 activates 3',5'-Cyclic AMP.
  3',5'-Cyclic AMP activates Prkaca/Prkacb.
  Tas1r2 binds Tas1r3.
  Calcium cation activates Trpm5.
  GMP activates Grm1/Grm4 and the complex of Tas1r1 + Tas1r3.
  The complex of Tas1r1 + Tas1r3 activates Gnat3/Gnb3/Gng13.
  IMP activates Grm1/Grm4 and the complex of Tas1r1 + Tas1r3.
  L-Glutamate activates Grm1/Grm4 and the complex of Tas1r1 + Tas1r3.
  Tas1r1 binds Tas1r3.
  Acetylcholine activates Chrm3.
  ATP activates P2rx2, P2rx3, P2ry1 and P2ry4.
  4-Aminobutanoate activates Gabbr1/Gabbr2 and Gabra3 group (Gabra3, Gabra5, Gabra6, Gabra1, Gabra4, Gabra2).
  Serotonin activates Htr1f group (Htr1f, Htr1a, Htr1d, Htr1b).
  Serotonin activates Htr3b/Htr3a by binding.

[Genes]
  Entpd2 (127685058): adenosinetriphosphatase [K01509; EC 3.6.1.-]
  Chrm3 (127664866): (RefSeq) muscarinic acetylcholine receptor M3 [K04131]
  Htr1f (127665911): (RefSeq) 5-hydroxytryptamine receptor 1F [K04153]
  Htr1a (127666479): (RefSeq) 5-hydroxytryptamine receptor 1A [K04153]
  Htr1d (127680139): (RefSeq) 5-hydroxytryptamine receptor 1D [K04153]
  Htr1b (127689634): (RefSeq) 5-hydroxytryptamine receptor 1B [K04153]
  P2ry1 (127683305): (RefSeq) P2Y purinoceptor 1 [K04270]
  P2ry4 (127675219): (RefSeq) P2Y purinoceptor 4 [K04271]
  Cacna1a (127671541): voltage-dependent calcium channel P/Q type alpha-1A [K04344]
  Prkaca (127671704): (RefSeq) cAMP-dependent protein kinase catalytic subunit alpha [K04345; EC 2.7.11.11]
  Prkacb (127682569): (RefSeq) cAMP-dependent protein kinase catalytic subunit beta isoform X1 [K04345; EC 2.7.11.11]
  Gng13 (127694336): (RefSeq) guanine nucleotide-binding protein G(I)/G(S)/G(O) subunit gamma-13 [K04547]
  Grm1 (127673678): (RefSeq) metabotropic glutamate receptor 1 isoform X1 [K04603]
  Grm4 (127669960): (RefSeq) metabotropic glutamate receptor 4 [K04607]
  Gabbr1 (127669742): (RefSeq) gamma-aminobutyric acid type B receptor subunit 1 isoform X1 [K04615]
  Gabbr2 (127680776): (RefSeq) gamma-aminobutyric acid type B receptor subunit 2 [K04615]
  Tas1r1 (127681717): (RefSeq) taste receptor type 1 member 1 isoform X1 [K04624]
  Tas1r2 (127681540): (RefSeq) taste receptor type 1 member 2 [K04625]
  Tas1r3 (127681792): (RefSeq) taste receptor type 1 member 3 [K04626]
  Htr3b (127689914): 5-hydroxytryptamine receptor 3 [K04819]
  Htr3a (127689916): 5-hydroxytryptamine receptor 3 [K04819]
  Scnn1a (127679221): amiloride-sensitive sodium channel subunit alpha [K04824]
  Scnn1b (127679187): amiloride-sensitive sodium channel subunit beta [K04825]
  Scnn1g (127679197): amiloride-sensitive sodium channel subunit gamma [K04827]
  Asic2 (127695143): acid-sensing ion channel 2 [K04828]
  127685411: voltage-gated sodium channel type II alpha [K04834]
  127685410: voltage-gated sodium channel type III alpha [K04836]
  Scn9a (127684184): voltage-gated sodium channel type IX alpha [K04841]
  Cacna1c (127679108): voltage-dependent calcium channel L type alpha-1C [K04850]
  Kcnk5 (127690475): potassium channel subfamily K member 5 [K04916]
  Hcn4 (127688972): hyperpolarization activated cyclic nucleotide-gated potassium channel 4 [K04957]
  Itpr3 (127670232): inositol 1,4,5-triphosphate receptor type 3 [K04960]
  Trpm5 (127693732): transient receptor potential cation channel subfamily M member 5 [K04980]
  Gabra3 (127674928): gamma-aminobutyric acid receptor subunit alpha [K05175]
  Gabra5 (127682118): gamma-aminobutyric acid receptor subunit alpha [K05175]
  Gabra6 (127694110): gamma-aminobutyric acid receptor subunit alpha [K05175]
  Gabra1 (127694115): gamma-aminobutyric acid receptor subunit alpha [K05175]
  Gabra4 (127696071): gamma-aminobutyric acid receptor subunit alpha [K05175]
  Gabra2 (127696140): gamma-aminobutyric acid receptor subunit alpha [K05175]
  P2rx2 (127672393): P2X purinoceptor 2 [K05216]
  P2rx3 (127685548): P2X purinoceptor 3 [K05217]
  Plcb2 (127685738): phosphatidylinositol phospholipase C, beta [K05858; EC 3.1.4.11]
  Plcb1 (127685966): phosphatidylinositol phospholipase C, beta [K05858; EC 3.1.4.11]
  Plcb4 (127685968): phosphatidylinositol phospholipase C, beta [K05858; EC 3.1.4.11]
  Plcb3 (127691402): phosphatidylinositol phospholipase C, beta [K05858; EC 3.1.4.11]
  Gnb3 (127679195): (RefSeq) guanine nucleotide-binding protein G(I)/G(S)/G(T) subunit beta-3 [K07825]
  Adcy4 (127691508): adenylate cyclase 4 [K08044; EC 4.6.1.1]
  Adcy6 (127667497): adenylate cyclase 6 [K08046; EC 4.6.1.1]
  Adcy8 (127668054): adenylate cyclase 8 [K08048; EC 4.6.1.1]
  Tas2r1 (127666511): (RefSeq) taste receptor type 2 member 1 [K08474]
  Tas2r16 (127677357): (RefSeq) taste receptor type 2 member 16 [K08474]
  Tas2r4 (127677395): (RefSeq) taste receptor type 2 member 4 [K08474]
  Tas2r40 (127677402): (RefSeq) taste receptor type 2 member 40 [K08474]
  127677405: taste receptor type 2 member 143 [K08474]
  Tas2r60 (127677406): (RefSeq) taste receptor type 2 member 60 [K08474]
  127677407: taste receptor type 2 member 41 [K08474]
  127677686: taste receptor type 2 member 7 [K08474]
  127677687: LOW QUALITY PROTEIN: taste receptor type 2 member 7-like [K08474]
  127677690: taste receptor type 2 member 106 [K08474]
  127677691: taste receptor type 2 member 104 [K08474]
  127677701: taste receptor type 2 member 120-like [K08474]
  127677702: taste receptor type 2 member 13 [K08474]
  127677703: taste receptor type 2 member 124 [K08474]
  127677704: taste receptor type 2 member 102-like [K08474]
  127677705: taste receptor type 2 member 117-like [K08474]
  127677706: taste receptor type 2 member 136-like [K08474]
  127677709: taste receptor type 2 member 117-like [K08474]
  127677710: taste receptor type 2 member 117-like [K08474]
  127677711: taste receptor type 2 member 117-like [K08474]
  Tas2r42 (127677712): (RefSeq) taste receptor type 2 member 42 [K08474]
  127677713: taste receptor type 2 member 129-like [K08474]
  127677714: taste receptor type 2 member 125-like [K08474]
  127677715: taste receptor type 2 member 113-like [K08474]
  127677716: taste receptor type 2 member 116-like [K08474]
  127677717: taste receptor type 2 member 110-like [K08474]
  127677720: taste receptor type 2 member 123-like [K08474]
  127677721: taste receptor type 2 member 140-like [K08474]
  127677850: taste receptor type 2 member 3-like [K08474]
  Tas2r38 (127677880): (RefSeq) taste receptor type 2 member 38 [K08474]
  Tas2r39 (127677906): (RefSeq) taste receptor type 2 member 39 [K08474]
  127678133: taste receptor type 2 member 107 [K08474]
  127678135: taste receptor type 2 member 105 [K08474]
  127678154: taste receptor type 2 member 125-like [K08474]
  127678160: taste receptor type 2 member 110-like [K08474]
  127678161: taste receptor type 2 member 116-like [K08474]
  127678163: taste receptor type 2 member 103-like [K08474]
  Tas2r3 (127678515): (RefSeq) taste receptor type 2 member 3 [K08474]
  127684160: taste receptor type 2 member 134 [K08474]
  Pde1b (127667816): calcium/calmodulin-dependent 3',5'-cyclic nucleotide phosphodiesterase [K13755; EC 3.1.4.17]
  Pde1c (127678654): calcium/calmodulin-dependent 3',5'-cyclic nucleotide phosphodiesterase [K13755; EC 3.1.4.17]
  Pde1a (127685518): calcium/calmodulin-dependent 3',5'-cyclic nucleotide phosphodiesterase [K13755; EC 3.1.4.17]
  Gnat3 (127677300): (RefSeq) guanine nucleotide-binding protein G(t) subunit alpha-3 [K19729]
